A KEGG organism pathway
Organism: Butyrate-producing bacterium SS3/4 (Prokaryotes > Bacteria > Clostridia > unclassified Eubacteriales)
Derived from the reference map by orthology, which does not show that the pathway is active here.

Genes
CK3_13650: Ribosomal protein S1 [K02945]
CK3_23580: SSU ribosomal protein S2P [K02967]
CK3_19570: SSU ribosomal protein S3P [K02982]
CK3_19360: SSU ribosomal protein S4P [K02986]
CK3_19460: SSU ribosomal protein S5P [K02988]
CK3_09120: SSU ribosomal protein S6P [K02990]
CK3_19490: Ribosomal protein S8 [K02994]
CK3_14110: SSU ribosomal protein S9P [K02996]
CK3_19640: SSU ribosomal protein S10P [K02946]
CK3_19370: SSU ribosomal protein S11P [K02948]
CK3_13500: SSU ribosomal protein S12P [K02950]
CK3_19380: 30S ribosomal protein S13 [K02952]
CK3_19500: Ribosomal protein S14 [K02954]
CK3_16970: SSU ribosomal protein S15P [K02956]
CK3_25480: SSU ribosomal protein S16P [K02959]
CK3_09140: SSU ribosomal protein S18P [K02963]
CK3_19590: SSU ribosomal protein S19P [K02965]
CK3_25050: SSU ribosomal protein S21P [K02970]
CK3_10540: ribosomal protein L1, bacterial/chloroplast [K02863]
CK3_19600: LSU ribosomal protein L2P [K02886]
CK3_19630: 50S ribosomal protein L3, bacterial [K02906]
CK3_19620: LSU ribosomal protein L4P [K02926]
CK3_19480: LSU ribosomal protein L6P [K02933]
CK3_09220: LSU ribosomal protein L9P [K02939]
CK3_10550: LSU ribosomal protein L10P [K02864]
CK3_10530: LSU ribosomal protein L11P [K02867]
CK3_10560: LSU ribosomal protein L12P [K02935]
CK3_14100: LSU ribosomal protein L13P [K02871]
CK3_19530: LSU ribosomal protein L14P [K02874]
CK3_19440: LSU ribosomal protein L15P [K02876]
CK3_19560: LSU ribosomal protein L16P [K02878]
CK3_19340: LSU ribosomal protein L17P [K02879]
CK3_19470: LSU ribosomal protein L18P [K02881]
CK3_25520: ribosomal protein L19, bacterial type [K02884]
CK3_29710: LSU ribosomal protein L20P [K02887]
CK3_27010: LSU ribosomal protein L21P [K02888]
CK3_19580: LSU ribosomal protein L22P [K02890]
CK3_19610: Ribosomal protein L23 [K02892]
CK3_19520: LSU ribosomal protein L24P [K02895]
CK3_17180: LSU ribosomal protein L25P [K02897]
CK3_27030: LSU ribosomal protein L27P [K02899]
CK3_28210: LSU ribosomal protein L28P [K02902]
CK3_19450: LSU ribosomal protein L30P [K02907]
CK3_03310: LSU ribosomal protein L31P [K02909]
CK3_27380: ribosomal protein L32 [K02911]
CK3_06530: LSU ribosomal protein L34P [K02914]
CK3_29720: LSU ribosomal protein L35P [K02916]

The pathway described above: Ribosome - Butyrate-producing bacterium SS3/4
KEGG pathway bprs03010
Class: Genetic Information Processing > Translation
